Lipid IV(A) biosynthesis in Herminiimonas arsenicoxydans

Class: Glycolipid biosynthesis. Proteins placed by automatic annotation (unreviewed entries).

Sub-pathway: lipid IV(A) from (3R)-3-hydroxytetradecanoyl-[acyl-carrier-protein] and UDP-N-acetyl-alpha-D-glucosamine
Step 2 of 6: UDP-3-O-acyl-N-acetylglucosamine deacetylase (EC 3.5.1.108). Genes: lpxC (HEAR2803, A4G8T0)
  a UDP-3-O-[(3R)-3-hydroxyacyl]-N-acetyl-alpha-D-glucosamine + H2O = a UDP-3-O-[(3R)-3-hydroxyacyl]-alpha-D-glucosamine + acetate [RHEA:67816]
Step 4 of 6: UDP-2,3-diacylglucosamine diphosphatase (EC 3.6.1.54). Genes: lpxH (HEAR1281, A4G4L8)
  UDP-2-N,3-O-bis[(3R)-3-hydroxytetradecanoyl]-alpha-D-glucosamine + H2O = 2-N,3-O-bis[(3R)-3-hydroxytetradecanoyl]-alpha-D-glucosaminyl 1-phosphate + UMP + 2 H(+) [RHEA:25213]
